AGORA2 Campylobacter sputorum bv faecalis CCUG 20703: Pentose phosphate pathway
Organism: Campylobacter sputorum bv faecalis CCUG 20703
7 reactions and 6 genes.

reaction | equation | compartment | EC | gene rule | PMID
FBA3: Sedoheptulose 1,7-bisphosphate D-glyceraldehyde-3-phosphate-lyase | Sedoheptulose 1,7-bisphosphate <-> Dihydroxyacetone phosphate + D-Erythrose 4-phosphate | cytosol | 4.1.2.13 | CSF_RS03515 | -
TALA: Transaldolase | Glyceraldehyde 3-phosphate + Sedoheptulose 7-phosphate <-> D-Erythrose 4-phosphate + D-Fructose 6-phosphate | cytosol | 2.2.1.2 | CSF_RS07375 | -
TKT2: Transketolase | D-Erythrose 4-phosphate + D-xylulose 5-phosphate(2-) <-> D-Fructose 6-phosphate + Glyceraldehyde 3-phosphate | cytosol | 2.2.1.1 | CSF_RS08810 | -
TKT1: Transketolase | alpha-D-Ribose 5-phosphate + D-xylulose 5-phosphate(2-) <-> Glyceraldehyde 3-phosphate + Sedoheptulose 7-phosphate | cytosol | 2.2.1.1 | CSF_RS08810 | -
PRPPS: Phosphoribosylpyrophosphate Synthetase | ATP + alpha-D-Ribose 5-phosphate <-> AMP + H+ + 5-Phospho-alpha-D-ribose 1-diphosphate | cytosol | 2.7.6.1 | CSF_RS03190 | -
RPI: Ribose-5-Phosphate Isomerase | alpha-D-Ribose 5-phosphate <-> D-ribulose 5-phosphate(2-) | cytosol | 5.3.1.6 | CSF_RS03470 | -
RPE: Ribulose 5-Phosphate 3-Epimerase | D-ribulose 5-phosphate(2-) <-> D-xylulose 5-phosphate(2-) | cytosol | 5.1.3.1 | CSF_RS05930 | -